Salmonella infection - Hemicordylus capensis (graceful crag lizard)
KEGG pathway hcg05132
Organism: Hemicordylus capensis (graceful crag lizard) (Eukaryotes > Animals > Reptiles > Squamata)
Projected from a reference pathway through KEGG orthologs, so not all of it need apply to this organism.
Class: Human Diseases > Infectious disease: bacterial

[Interactions and regulation (reference wiring, genes placed by orthology)]
- RAB5A/RAB5B/RAB5C binds PIK3C3.
- The complex of DYNC1H1 group (DYNC1H1, DYNC2H1, DYNC1I1, DYNC1I2, DYNC1LI1, DYNC1LI2, DYNC2LI1, DYNLL2, DYNLL1, DYNLRB1, DYNLT1, DYNLT3) + DCTN1 group (DCTN1, DCTN2, DCTN3, DCTN4, DCTN5, DCTN6, ACTR1B, ACTR1A, ACTR10, 128345565 [DCTN3], 128347464 [DCTN6]) binds the complex of TUBAL3 group (TUBAL3, TUBA1B, TUBA1A, 128325022 [TUBA], 128326288 [TUBA], 128327580 [TUBA], 128344367 [TUBA], 128344420 [TUBA], 128345274 [TUBA], 128349435 [TUBA], 128350831 [TUBA]) + TUBB1 group (TUBB1, TUBB6, TUBB3, TUBB4B, TUBB, TUBB4A, 128322379 [TUBB], 128323137 [TUBB]).
- RAB7A/RAB7B/128341928 [RAB7A] binds FYCO1.
- FYCO1 binds KIF5C group (KIF5C, KIF5B, KIF5A, KLC3, KLC2, KLC1, KLC4).
- KIF5C group binds the complex of TUBAL3 group + TUBB1 group.
- ARL8A/ARL8B binds PLEKHM2.
- PLEKHM2 activates KIF5C group.
- The complex of EXOC7 + EXOC2 + EXOC5 binds EXOC4.
- PLEKHM2 inhibits RAB9A/RAB9B.
- RAB9A/RAB9B indirectly activates M6PR.
- RAB9A/RAB9B binds GCC2.
- GCC2 binds STX10.
- PFN1 group (PFN1, PFN4, PFN2, PFN3) indirectly activates ACTB group (ACTB, ACTG1, 128334753 [ACTB_G1], 128334754 [ACTB_G1], 128334943 [ACTB_G1], 128335037 [ACTB_G1], 128335041 [ACTB_G1], 128335052 [ACTB_G1], 128335063 [ACTB_G1]).
- FLNA indirectly activates ACTB group.
- The complex of ANXA2 + S100A10 binds AHNAK2/128337369 [AHNAK].
- AHNAK2/128337369 [AHNAK] binds ACTB group.
- RALA activates the complex of EXOC2 + EXOC4 + EXOC5.
- ARHGEF26 activates RHOG/128335638 [RHOG].
- RHOG/128335638 [RHOG] activates ELMO1/ELMO2.
- CDC42 indirectly activates NOD1 and PAK1/PAK3.
- PAK1/PAK3 activates MYO6 and RAF1 by phosphorylation.
- MYO6 indirectly activates PIK3CD group (PIK3CD, PIK3CB, PIK3CA, PIK3CG, PIK3C2B, PIK3C2A, 128330757 [PIK3CA_B_D]).
- PIK3CD group is linked to CYTH4 group (CYTH4, CYTH2, CYTH3, CYTH1) via Phosphatidylinositol-3,4,5-trisphosphate.
- PIK3CD group is linked to SNX33/SNX9/SNX18 via 1-Phosphatidyl-1D-myo-inositol 3,4-bisphosphate.
- SNX33/SNX9/SNX18 indirectly activates WASL and DNM2/128344222 [DNM2]/128345446 [DNM2].
- CYTH4 group activates ARF6/128333156 [ARF6].
- ARF6/128333156 [ARF6] activates ARF1.
- ARF1 activates the complex of WASF3/128335288 [WASF3] + ABI1 + BRK1 + NCKAP1/NCKAP1L + CYFIP2/CYFIP1.
- The complex of WASF3/128335288 [WASF3] + ABI1 + BRK1 + NCKAP1/NCKAP1L + CYFIP2/CYFIP1 activates ACTR2 group (ACTR2, ACTR3B, ACTR3, ARPC5, ARPC5L, ARPC4, ARPC3, ARPC1B, ARPC1A, ARPC2, 128337180 [ACTR2]).
- ACTR2 group activates ACTB group.
- RAF1 activates MAP2K1/MAP2K2 by phosphorylation.
- MAP2K1/MAP2K2 activates MAPK3/MAPK1 by phosphorylation.
- MAPK3/MAPK1 activates FOS/JUN.
- FOS/JUN induces expression of 128346024 [TNF], IL1B, IL6 and 128328894 [IL8]/128331985 [IL8]/128331986 [IL8].
- NOD1 activates RIPK2/128334139 [RIPK2].
- RIPK2/128334139 [RIPK2] indirectly activates the complex of NFKB1 + RELA.
- The complex of NFKB1 + RELA induces expression of 128346024 [TNF], IL1B, IL6 and 128328894 [IL8]/128331985 [IL8]/128331986 [IL8].
- RHOA/128346925 [RHOA] activates ROCK2.
- RHOA/128346925 [RHOA] indirectly activates NOD1.
- ROCK2 activates FHOD1 and MYL2 group (MYL2, MYL5, MYL7, MYL9, MYL10, MYL12B, MYL11) by phosphorylation.
- RAC1/128343025 [RAC1] indirectly activates NOD1 and PAK1/PAK3.
- RAC1/128343025 [RAC1] activates the complex of WASF3/128335288 [WASF3] + ABI1 + BRK1 + NCKAP1/NCKAP1L + CYFIP2/CYFIP1.
- HSP90AB1 group (HSP90AB1, HSP90B1, 128331955 [HSP90A], 128340900 [HSP90A]) activates RIPK2/128334139 [RIPK2].
- CSE1L activates KPNA1/KPNA3/KPNA4.
- KPNA1/KPNA3/KPNA4 activates the complex of NFKB1 + RELA.
- PKN1 indirectly inhibits the complex of NFKB1 + RELA.
- The complex of LY96 + TLR4 activates the complex of MYD88 + TIRAP.
- The complex of MYD88 + TIRAP activates IRAK1/IRAK4.
- IRAK1/IRAK4 activates TRAF6.
- TRAF6 activates the complex of MAP3K7 + TAB1 group (TAB1, TAB2, TAB3, 128347758 [MAP3K7IP1]).
- The complex of MAP3K7 + TAB1 group activates the complex of IKBKB + CHUK + IKBKG, MAP2K3/MAP2K6 and MAP2K4/MAP2K7 by phosphorylation.
- The complex of IKBKB + CHUK + IKBKG phosphorylates NFKBIA and RPS3.
- NFKBIA dissociates from the complex of NFKB1 + RELA.
- RPS3 activates the complex of NFKB1 + RELA.
- MAP2K4/MAP2K7 activates MAPK10/MAPK9/MAPK8 by phosphorylation.
- MAPK10/MAPK9/MAPK8 activates FOS/JUN by phosphorylation.
- MAP2K3/MAP2K6 activates MAPK3/MAPK1 and MAPK13 group (MAPK13, MAPK14, MAPK11, MAPK12) by phosphorylation.
- MAPK13 group activates FOS/JUN.
- The complex of TLR2/128337562 [TLR2] + 128326132 [TLR6]/128326133 [TLR6] activates the complex of MYD88 + TIRAP.
- The complex of MYD88 + TIRAP activates IRAK1/IRAK4.
- The complex of SKP1 + FBXO22 activates NFKBIA by ubiquitination.
- TLR5/128337378 [TLR5] activates MYD88.
- MYD88 activates IRAK1/IRAK4.
- HRAS activates RAF1.
- CTNNB1 activates TCF7 group (TCF7, TCF7L1, TCF7L2, LEF1).
- TCF7 group induces expression of MYC.
- 128346024 [TNF] activates 128346030 [TNFRSF1A].
- 128346030 [TNFRSF1A] activates the complex of TRADD + TRAF2/128341897 [TRAF2] + RIPK1 + BIRC2.
- The complex of TRADD + TRAF2/128341897 [TRAF2] + RIPK1 + BIRC2 activates the complex of MAP3K7 + TAB1 group and FADD.
- The complex of TRADD + TRAF2/128341897 [TRAF2] + RIPK1 + BIRC2 activates 128330505 [RIPK3] by phosphorylation.
- 128330505 [RIPK3] activates MLKL by phosphorylation.
- GAPDH activates the complex of TRADD + TRAF2/128341897 [TRAF2] + RIPK1 + BIRC2.
- RHOB/RHOH indirectly activates AKT2/AKT1/AKT3.
- AKT2/AKT1/AKT3 indirectly inhibits CASP3.
- TRAF6 indirectly inhibits BCL2.
- TRAF6 indirectly activates BAK1/128329391 [BAX]/128331435 [BAX].
- BAK1/128329391 [BAX]/128331435 [BAX] indirectly activates 128330005 [CYC]/128333259 [CYC]/128334788 [CYC].
- TNFSF10 activates 128333513 [TNFRSF10A_B]/128340731 [TNFRSF10A_B].
- 128333513 [TNFRSF10A_B]/128340731 [TNFRSF10A_B] activates FADD.
- NAIP/128342160 [NAIP] activates NLRC4.
- NLRC4 activates the complex of 128331457 [PYCARD] + 128336113 [CASP1].
- The complex of 128331457 [PYCARD] + 128336113 [CASP1] indirectly activates 128336113 [CASP1].
- 128336113 [CASP1] activates 128333619 [IL18] and IL1B.
- AKT2/AKT1/AKT3 indirectly inhibits the complex of 128331457 [PYCARD] + 128336113 [CASP1].
- RAC1/128343025 [RAC1] indirectly activates 128336113 [CASP1].
- 128336113 [CASP1] indirectly activates 128336113 [CASP1].

[Genes]
- GAPDH (128345912): glyceraldehyde-3-phosphate dehydrogenase [K00134; EC 1.2.1.12]
- PIK3C3 (128347410): phosphatidylinositol 3-kinase catalytic subunit type 3 [K00914; EC 2.7.1.137]
- 128330757: phosphatidylinositol 4,5-bisphosphate 3-kinase catalytic subunit alpha isoform-like isoform X1 [K00922; EC 2.7.1.153]
- PIK3CD (128338505): phosphatidylinositol 4,5-bisphosphate 3-kinase catalytic subunit delta isoform isoform X1 [K00922; EC 2.7.1.153]
- PIK3CB (128350811): phosphatidylinositol 4,5-bisphosphate 3-kinase catalytic subunit beta isoform isoform X1 [K00922; EC 2.7.1.153]
- PIK3CA (128351621): phosphatidylinositol 4,5-bisphosphate 3-kinase catalytic subunit alpha isoform [K00922; EC 2.7.1.153]
- PIK3C2B (128323919): phosphatidylinositol 4-phosphate 3-kinase C2 domain-containing subunit beta isoform X1 [K00923; EC 2.7.1.154]
- PIK3C2A (128345395): phosphatidylinositol 4-phosphate 3-kinase C2 domain-containing subunit alpha isoform X1 [K00923; EC 2.7.1.154]
- 128336113: caspase-1-like [K01370; EC 3.4.22.36]
- CTNNB1 (128329442): catenin beta-1 [K02105]
- 128329391: apoptosis regulator BAX [K02159]
- 128331435: apoptosis regulator BAX [K02159]
- BCL2 (128323552): apoptosis regulator Bcl-2 isoform X1 [K02161]
- CASP3 (128326507): caspase-3 [K02187; EC 3.4.22.56]
- FADD (128350941): FAS-associated death domain protein [K02373]
- NFKB1 (128326333): nuclear factor NF-kappa-B p105 subunit isoform X1 [K02580]
- TCF7 (128344517): transcription factor 7 isoform X1 [K02620]
- HRAS (128340461): GTPase HRas isoform X1 [K02833]
- RIPK1 (128325425): receptor-interacting serine/threonine-protein kinase 1 isoform X1 [K02861; EC 2.7.11.1]
- RPS3 (128351428): small subunit ribosomal protein S3e [K02985]
- SKP1 (128344518): S-phase kinase-associated protein 1 [K03094]
- 128346024: tumor necrosis factor superfamily, member 2 [K03156]
- 128346030: tumor necrosis factor receptor superfamily member 1A-like isoform X1 [K03158]
- TRADD (128334239): tumor necrosis factor receptor type 1-associated DEATH domain protein [K03171]
- TRAF2 (128338845): TNF receptor-associated factor 2 isoform X1 [K03173; EC 2.3.2.27]
- 128341897: TNF receptor-associated factor 2-like [K03173; EC 2.3.2.27]
- TRAF6 (128341705): TNF receptor-associated factor 6 isoform X1 [K03175; EC 2.3.2.27]
- TXN2 (128326731): thioredoxin [K03671]
- 128343660: thioredoxin [K03671]
- 128331955: heat shock protein HSP 90-alpha [K04079]
- 128340900: heat shock protein HSP 90-alpha-like [K04079]
- HSP90AB1 (128348852): heat shock protein HSP 90-beta [K04079]
- RAF1 (128346700): RAF proto-oncogene serine/threonine-protein kinase isoform X1 [K04366; EC 2.7.11.1]
- MAP2K1 (128334828): dual specificity mitogen-activated protein kinase kinase 1 isoform X1 [K04368; EC 2.7.12.2]
- MAP2K2 (128346136): dual specificity mitogen-activated protein kinase kinase 2 isoform X1 [K04369; EC 2.7.12.2]
- MAPK3 (128332006): mitogen-activated protein kinase 3 isoform X1 [K04371; EC 2.7.11.24]
- MAPK1 (128337970): mitogen-activated protein kinase 1 [K04371; EC 2.7.11.24]
- MYC (128324239): myc proto-oncogene protein isoform X1 [K04377]
- FOS (128340943): protein c-Fos [K04379]
- RAC1 (128336396): ras-related C3 botulinum toxin substrate 1 [K04392]
- 128343025: ras-related C3 botulinum toxin substrate 1-like [K04392]
- CDC42 (128338410): cell division control protein 42 homolog isoform X1 [K04393]
- 128333822: caspase-3-like [K04397; EC 3.4.22.60]
- CASP7 (128352295): caspase-7 isoform X1 [K04397; EC 3.4.22.60]
- TAB1 (128326448): TGF-beta-activated kinase 1 and MAP3K7-binding protein 1 [K04403]
- 128347758: TAK1-binding protein 1 [K04403]
- TAB2 (128343120): TGF-beta-activated kinase 1 and MAP3K7-binding protein 2 [K04404]
- PAK1 (128351249): serine/threonine-protein kinase PAK 1 isoform X1 [K04409; EC 2.7.11.1]
- MAP3K7 (128341198): mitogen-activated protein kinase kinase kinase 7 isoform X1 [K04427; EC 2.7.11.25]
- MAP2K4 (128341738): dual specificity mitogen-activated protein kinase kinase 4 isoform X1 [K04430; EC 2.7.12.2]
- MAP2K7 (128345198): dual specificity mitogen-activated protein kinase kinase 7 isoform X1 [K04431; EC 2.7.12.2]
- MAP2K3 (128336632): dual specificity mitogen-activated protein kinase kinase 3 isoform X1 [K04432; EC 2.7.12.2]
- MAP2K6 (128345438): dual specificity mitogen-activated protein kinase kinase 6 isoform X1 [K04433; EC 2.7.12.2]
- FLNA (128343561): filamin-A isoform X1 [K04437]
- MAPK10 (128326605): mitogen-activated protein kinase 10 isoform X1 [K04440; EC 2.7.11.24]
- MAPK9 (128343472): mitogen-activated protein kinase 9 isoform X1 [K04440; EC 2.7.11.24]
- MAPK8 (128349526): mitogen-activated protein kinase 8 isoform X1 [K04440; EC 2.7.11.24]
- MAPK13 (128324264): mitogen-activated protein kinase 13 isoform X1 [K04441; EC 2.7.11.24]
- MAPK14 (128324265): mitogen-activated protein kinase 14 isoform X1 [K04441; EC 2.7.11.24]
- MAPK11 (128327546): mitogen-activated protein kinase 11 isoform X1 [K04441; EC 2.7.11.24]
- MAPK12 (128327605): mitogen-activated protein kinase 12 isoform X1 [K04441; EC 2.7.11.24]
- JUN (128324617): transcription factor Jun [K04448]
- AKT2 (128332580): RAC-beta serine/threonine-protein kinase isoform X1 [K04456; EC 2.7.11.1]
- AKT1 (128339275): RAC-alpha serine/threonine-protein kinase isoform X1 [K04456; EC 2.7.11.1]
- AKT3 (128347312): RAC-gamma serine/threonine-protein kinase isoform X1 [K04456; EC 2.7.11.1]
- CHUK (128350445): inhibitor of nuclear factor kappa-B kinase subunit alpha isoform X1 [K04467; EC 2.7.11.10]
- TCF7L1 (128333530): transcription factor 7-like 1 [K04490]
- TCF7L2 (128350353): transcription factor 7-like 2 isoform X1 [K04491]
- LEF1 (128326173): lymphoid enhancer-binding factor 1 isoform X1 [K04492]
- RHOA (128345307): transforming protein RhoA [K04513]
- 128346925: transforming protein RhoA-like [K04513]
- IL1B (128333860): interleukin-1 beta [K04519]
- DCTN1 (128326845): dynactin subunit 1 isoform X1 [K04648]
- TNFSF10 (128351259): tumor necrosis factor ligand superfamily member 10 [K04721]
- 128333513: tumor necrosis factor receptor superfamily member 10B-like isoform X1 [K04722]
- 128340731: tumor necrosis factor receptor superfamily member 22-like isoform X1 [K04722]
- MYD88 (128331680): myeloid differentiation primary response protein MyD88 isoform X1 [K04729]
- IRAK1 (128345644): interleukin-1 receptor-associated kinase 1 isoform X1 [K04730; EC 2.7.11.1]
- IRAK4 (128327130): interleukin-1 receptor-associated kinase 4 isoform X1 [K04733; EC 2.7.11.1]
- NFKBIA (128340986): NF-kappa-B inhibitor alpha [K04734]
- RELA (128337178): transcription factor p65 isoform X1 [K04735]
- LY96 (128324162): lymphocyte antigen 96 [K05400]
- TIRAP (128334039): toll-interleukin 1 receptor (TIR) domain-containing adaptor protein [K05403]
- IL6 (128331359): interleukin-6 [K05405]
- 128333619: interleukin 18 [K05482]
- 128334753: actin, cytoplasmic type 5-like [K05692]
- 128334754: actin, clone 302-like [K05692]
- 128334943: actin, cytoplasmic type 5-like [K05692]
- 128335037: actin, cytoplasmic type 5-like [K05692]
- 128335041: actin, clone 302-like [K05692]
- 128335052: actin, cytoplasmic type 5-like [K05692]
- 128335063: actin, cytoplasmic type 5-like [K05692]
- ACTB (128336777): actin, cytoplasmic 1 [K05692]
- ACTG1 (128342805): actin, cytoplasmic 2 [K05692]
- PAK3 (128335520): serine/threonine-protein kinase PAK 3 isoform X1 [K05733; EC 2.7.11.1]
- CYFIP2 (128344227): cytoplasmic FMR1-interacting protein 2 isoform X1 [K05749]
- CYFIP1 (128349794): cytoplasmic FMR1-interacting protein 1 isoform X1 [K05749]
- NCKAP1 (128333992): NCK-associated protein 1 [K05750]
- NCKAP1L (128343010): NCK-associated protein 1 [K05750]
- BRK1 (128348027): chromosome 3 open reading frame 10 [K05752]
- ARPC5 (128323119): actin-related protein 2/3 complex subunit 5 [K05754]
- ARPC5L (128339104): actin-related protein 2/3 complex subunit 5-like protein isoform X1 [K05754]
- ARPC4 (128347247): actin-related protein 2/3 complex subunit 4 isoform X1 [K05755]
- ARPC3 (128337893): actin-related protein 2/3 complex subunit 3 [K05756]
- ARPC1B (128336549): actin-related protein 2/3 complex subunit 1B [K05757]
- ARPC1A (128336675): actin-related protein 2/3 complex subunit 1A [K05757]
- ARPC2 (128326225): actin-related protein 2/3 complex subunit 2 isoform X1 [K05758]
- PFN1 (128329081): profilin-1 isoform X1 [K05759]
- PFN4 (128336068): profilin-4 [K05759]
- PFN2 (128350344): profilin-2 isoform X1 [K05759]
- PFN3 (128350415): profilin-3 [K05759]
- PKN1 (128348194): serine/threonine-protein kinase N1 isoform X1 [K06071; EC 2.7.11.13]
- 128335288: WAS protein family, member 3 [K06083]
- WASF3 (128349734): WAS protein family, member 3 [K06083]
- EXOC4 (128327195): exocyst complex component 4 isoform X1 [K06111]
- PTPRC (128324891): receptor-type tyrosine-protein phosphatase C isoform X1 [K06478; EC 3.1.3.48]
- PODXL (128326935): podocalyxin-like [K06817]
- EXOC7 (128344650): exocyst complex component 7 isoform X1 [K07195]
- IKBKB (128333575): inhibitor of nuclear factor kappa-B kinase subunit beta [K07209; EC 2.7.11.10]
- IKBKG (128345404): NF-kappa-B essential modulator isoform X1 [K07210]
- 128325022: tubulin alpha-8 chain [K07374]
- 128326288: tubulin alpha-4 chain-like isoform X1 [K07374]
- 128327580: tubulin alpha-8 chain isoform X1 [K07374]
- TUBAL3 (128328423): tubulin alpha chain-like 3 [K07374]
- 128344367: tubulin alpha-1D chain [K07374]
- 128344420: tubulin alpha-4A chain [K07374]
- TUBA1B (128344520): tubulin alpha-1B chain isoform X1 [K07374]
- TUBA1A (128344722): tubulin alpha-1A chain [K07374]
- 128345274: tubulin alpha-1C chain [K07374]
- 128349435: tubulin alpha-8 chain-like [K07374]
- 128350831: tubulin alpha-3 chain isoform X1 [K07374]
- 128322379: tubulin beta-1 chain [K07375]
- 128323137: tubulin beta-2 chain [K07375]
- TUBB1 (128323564): tubulin beta-1 chain isoform X1 [K07375]
- TUBB6 (128324036): tubulin beta-6 chain [K07375]
- TUBB3 (128334450): tubulin beta-3 chain [K07375]
- TUBB4B (128338886): tubulin beta-4B chain [K07375]
- TUBB (128341692): tubulin beta chain [K07375]
- TUBB4A (128345923): tubulin beta-4A chain [K07375]
- RALA (128330776): ras-related protein Ral-A [K07834]
- RHOB (128340267): Ras homolog gene family, member B [K07856]
- 128335638: rho-related GTP-binding protein RhoG-like [K07863]
- RHOG (128349953): rho-related GTP-binding protein RhoG [K07863]
- RHOJ (128341120): rho-related GTP-binding protein RhoJ isoform X1 [K07864]
- RHOH (128326008): Ras homolog gene family, member H [K07873]
- RAB5A (128330789): ras-related protein Rab-5A [K07887]
- RAB5B (128342991): ras-related protein Rab-5B [K07888]
- RAB5C (128329998): ras-related protein Rab-5C [K07889]
- 128341928: ras-related protein Rab-7a-like isoform X1 [K07897; EC 3.6.5.2]
- RAB7A (128342954): ras-related protein Rab-7a [K07897; EC 3.6.5.2]
- RAB7B (128325068): ras-related protein Rab-7b [K07898]
- RAB9A (128348901): ras-related protein Rab-9A [K07899]
- RAB9B (128335737): ras-related protein Rab-9B isoform X1 [K07900]
- ARF1 (128330373): ADP-ribosylation factor 1 [K07937]
- 128333156: ADP-ribosylation factor 6-like [K07941]
- ARF6 (128339768): ADP-ribosylation factor 6 isoform X1 [K07941]
- ARL8A (128322810): ADP-ribosylation factor-like protein 8A [K07955]
- ARL8B (128342855): ADP-ribosylation factor-like protein 8B isoform X1 [K07955]
- NOD1 (128329965): nucleotide-binding oligomerization domain-containing protein 1 [K08727]
- 128330005: cytochrome c [K08738]
- 128333259: cytochrome c [K08738]
- 128334788: cytochrome c [K08738]
- RIPK2 (128323550): receptor-interacting serine/threonine-protein kinase 2 [K08846; EC 2.7.11.1]
- 128334139: receptor-interacting serine/threonine-protein kinase 2-like [K08846; EC 2.7.11.1]
- 128330505: receptor-interacting serine/threonine-protein kinase 3-like [K08847; EC 2.7.11.1]
- MLKL (128334492): mixed lineage kinase domain-like protein [K08849; EC 2.7.11.1]
- HSP90B1 (128328395): heat shock protein 90kDa beta [K09487]
- 128328894: interleukin 8 [K10030]
- 128331985: interleukin 8 [K10030]
- 128331986: interleukin 8 [K10030]
- M6PR (128347842): cation-dependent mannose-6-phosphate receptor isoform X1 [K10089]
- TLR2 (128328284): toll-like receptor 2 [K10159]
- 128337562: toll-like receptor 2 [K10159]
- TLR4 (128338801): toll-like receptor 4 isoform X1 [K10160]
- 128337378: toll-like receptor 5 [K10168]
- TLR5 (128350290): toll-like receptor 5 [K10168]
- 128326132: toll-like receptor 6 isoform X1 [K10169]
- 128326133: toll-like receptor 6 [K10169]
- FBXO22 (128335107): F-box protein 22 [K10302]
- MYL2 (128338183): myosin regulatory light chain 2, ventricular/cardiac muscle isoform isoform X1 [K10351]
- MYO6 (128340978): unconventional myosin-VI isoform X1 [K10358]
- KIF5C (128328035): kinesin heavy chain [K10396; EC 5.6.1.3]
- KIF5B (128329937): kinesin-1 heavy chain [K10396; EC 5.6.1.3]
- KIF5A (128345132): kinesin heavy chain isoform X1 [K10396; EC 5.6.1.3]
- KLC3 (128333415): kinesin light chain 3 isoform X1 [K10407]
- KLC2 (128337521): kinesin light chain 2 [K10407]
- KLC1 (128339059): kinesin light chain 1 isoform X1 [K10407]
- KLC4 (128352565): kinesin light chain 4 isoform X1 [K10407]
- DYNC1H1 (128323464): cytoplasmic dynein 1 heavy chain 1 [K10413]
- DYNC2H1 (128350213): cytoplasmic dynein 2 heavy chain 1 isoform X1 [K10414]
- DYNC1I1 (128331436): dynein cytoplasmic 1 intermediate chain [K10415]
- DYNC1I2 (128331963): dynein cytoplasmic 1 intermediate chain [K10415]
- DYNC1LI1 (128329430): cytoplasmic dynein 1 light intermediate chain 1 [K10416]
- DYNC1LI2 (128334338): cytoplasmic dynein 1 light intermediate chain 2 [K10416]
- DYNC2LI1 (128351837): cytoplasmic dynein 2 light intermediate chain 1 isoform X1 [K10417]
- DYNLL2 (128336259): dynein light chain 2, cytoplasmic [K10418]
- DYNLL1 (128338256): dynein light chain 1, cytoplasmic [K10418]
- DYNLRB1 (128323778): dynein light chain roadblock-type 1 [K10419]
- DYNLT1 (128344343): dynein light chain Tctex-type 1 [K10420]
- DYNLT3 (128350911): dynein light chain Tctex-type 3 isoform X1 [K10420]
- DCTN2 (128345583): dynactin 2 [K10424]
- 128345565: dynactin 3 [K10425]
- DCTN3 (128347644): dynactin 3 [K10425]
- DCTN4 (128344770): dynactin 4 [K10426]
- DCTN5 (128336654): dynactin 5 [K10427]
- 128347464: dynactin 6 [K10428]
- DCTN6 (128347956): dynactin 6 [K10428]
- ELMO1 (128329462): engulfment and cell motility protein 1 [K12366]
- MYL5 (128342770): myosin regulatory light chain 5 [K12753]
- MYL7 (128333932): myosin regulatory light chain 7 [K12754]
- MYL9 (128324068): myosin regulatory light polypeptide 9 [K12755]
- MYL10 (128336211): myosin regulatory light chain 10 [K12756]
- MYL12B (128322309): myosin regulatory light chain 12B isoform X1 [K12757]
- MYL11 (128330627): myosin regulatory light chain 11 [K12758]
- TAB3 (128350255): TAK1-binding protein 3 [K12793]
- 128331457: apoptosis-associated speck-like protein containing a CARD [K12799]
- NLRC4 (128348072): NLR family CARD domain-containing protein 4 [K12805]
- NAIP (128341923): baculoviral IAP repeat-containing protein 1 [K12807]
- 128342160: baculoviral IAP repeat-containing protein 1 [K12807]
- ARHGEF26 (128350266): rho guanine nucleotide exchange factor 26 [K13744]
- BAK1 (128324835): bcl-2 homologous antagonist/killer isoform X1 [K14021]
- PLEKHM2 (128338679): pleckstrin homology domain-containing family M member 2 isoform X1 [K15348]
- BIRC2 (128350175): baculoviral IAP repeat-containing protein 2 isoform X1 [K16060]
- ACTR1B (128333726): beta-centractin isoform X1 [K16575]
- ACTR1A (128352106): alpha-centractin isoform X1 [K16575]
- ACTR10 (128340810): actin-related protein 10 [K16576]
- ANXA2 (128335139): annexin A2 [K17092]
- 128337180: actin-related protein 2-B-like [K17260]
- ACTR2 (128339890): actin-related protein 2 isoform X1 [K17260]
- S100A10 (128337530): protein S100-A10 isoform X1 [K17274]
- ROCK2 (128340480): rho-associated protein kinase 2 isoform X1 [K17388; EC 2.7.11.39]
- EXOC2 (128322484): exocyst complex component 2 isoform X1 [K17637]
- SNX33 (128334978): sorting nexin-33 [K17923]
- SNX9 (128344235): sorting nexin-9 isoform X1 [K17923]
- SNX18 (128346443): sorting nexin-18 [K17923]
- CSE1L (128324150): exportin-2 (importin alpha re-exporter) [K18423]
- CYTH4 (128326141): cytohesin-4 isoform X1 [K18441]
- CYTH2 (128329486): cytohesin-2 isoform X1 [K18441]
- CYTH3 (128336404): cytohesin-3 [K18441]
- CYTH1 (128345651): cytohesin-1 isoform X1 [K18441]
- ACTR3B (128330507): actin-related protein 3B isoform X1 [K18584]
- ACTR3 (128339687): actin-related protein 3 [K18584]
- ELMO2 (128322302): engulfment and cell motility protein 2 [K18985]
- EXOC5 (128330793): exocyst complex component 5 [K19984]
- VPS11 (128333948): vacuolar protein sorting-associated protein 11 homolog [K20179]
- VPS16 (128328278): vacuolar protein sorting-associated protein 16 homolog isoform X1 [K20180]
- VPS18 (128340023): vacuolar protein sorting-associated protein 18 homolog isoform X1 [K20181]
- VPS33A (128337954): vacuolar protein sorting-associated protein 33A isoform X1 [K20182]
- VPS39 (128331018): vam6/Vps39-like protein isoform X1 [K20183]
- VPS41 (128329196): vacuolar protein sorting-associated protein 41 homolog isoform X1 [K20184]
- GCC2 (128350698): GRIP and coiled-coil domain-containing protein 2 [K20282]
- PIK3CG (128327173): phosphatidylinositol 4,5-bisphosphate 3-kinase catalytic subunit gamma isoform [K21289; EC 2.7.1.153]
- FYCO1 (128329095): FYVE and coiled-coil domain-containing protein 1 isoform X1 [K21954]
- 128330709: pleckstrin homology domain-containing family M member 1-like [K23282]
- DNM2 (128343193): dynamin-2 isoform X1 [K23484; EC 3.6.5.5]
- 128344222: dynamin-2-like isoform X1 [K23484; EC 3.6.5.5]
- 128345446: dynamin-2-like isoform X1 [K23484; EC 3.6.5.5]
- KPNA3 (128339605): importin subunit alpha-4/3 [K23583]
- KPNA4 (128349446): importin subunit alpha-4/3 [K23583]
- WASL (128327262): actin nucleation-promoting factor WASL isoform X1 [K23612]
- ABI1 (128330087): abl interactor 1 [K23649]
- AHNAK2 (128329092): neuroblast differentiation-associated protein AHNAK [K23934]
- 128337369: neuroblast differentiation-associated protein AHNAK [K23934]
- ACBD3 (128349934): Golgi resident protein GCP60 [K23935]
- STX10 (128347804): syntaxin-10 isoform X1 [K23937]
- FHOD1 (128334538): FH1/FH2 domain-containing protein 1 [K23938]
- KPNA1 (128346420): importin subunit alpha-5 [K23940]
